One subsystem of EMBL GEMs Desulfobacter postgatei 2ac9, a genome-scale metabolic model of Desulfobacter postgatei 2ac9: 12 reactions and 12 genes.
The model file names no subsystems; reactions are grouped by the subsystem or pathway that their identifiers have in BiGG, VMH, KEGG or MetaCyc, so a group may be only a fragment of its pathway.

- 2-Amino-4-hydroxy-6-(erythro-1,2,3-trihydroxypropyl)dihydropteridine triphosphate + 3 H2O => Dihydroneopterin + 2 H+ + 3 Phosphate in the cytosol. Alkaline phosphatase  Dihydroneopterin (EC 3.1.3.1), encoded by WP_004071844.1.
- Glycolaldehyde + H2O + NAD+ => Glycolate + 2 H+ + NADH in the cytosol. Glycolaldehyde dehydrogenase (EC 1.2.1.21), no gene assigned.
- ATP + 2 Amino 4 hydroxy 6 hydroxymethyl 7 8 dihydropteridine => AMP + H+ + 2 Amino 4 hydroxy 6 hydroxymethyl 7 8 dihydropteridine diphosphate in the cytosol. 2-amino-4-hydroxy-6-hydroxymethyldihydropteridine diphosphokinase, encoded by WP_004072077.1.
- 4-Aminobenzoate + 2 Amino 4 hydroxy 6 hydroxymethyl 7 8 dihydropteridine diphosphate => Dihydropteroate + Diphosphate in the cytosol. Dihydropteroate synthase (EC 2.5.1.15), encoded by WP_004070879.1.
- 10-Formyltetrahydrofolate + H2O => Formate + H+ + 5,6,7,8-Tetrahydrofolate in the cytosol. Formyltetrahydrofolate deformylase (EC 3.5.1.10), encoded by WP_004073195.1.
- ATP + Formate + 5,6,7,8-Tetrahydrofolate => 10-Formyltetrahydrofolate + ADP + Phosphate in the cytosol. Formate-tetrahydrofolate ligase (EC 6.3.4.3), encoded by WP_004074413.1.
- H2O + 5,10-Methenyltetrahydrofolate <=> 10-Formyltetrahydrofolate + H+ in the cytosol. Methenyltetrahydrofolate cyclohydrolase (EC 3.5.4.9), encoded by WP_004074413.1 or WP_004074414.1.
- Glycine + NAD+ + 5,6,7,8-Tetrahydrofolate => CO2 + 5,10-Methylenetetrahydrofolate + NADH + Ammonium in the cytosol. Glycine Cleavage System (EC 2.1.2.10), encoded by WP_004070672.1 and WP_004073490.1 and WP_004073492.1 and WP_004073494.1 and WP_004073496.1.
- 5,10-Methylenetetrahydrofolate + NADP+ <=> 5,10-Methenyltetrahydrofolate + NADPH in the cytosol. Methylenetetrahydrofolate dehydrogenase (NADP) (EC 1.5.1.5), encoded by WP_004074413.1 or WP_004074414.1.
- H2O + 5,10-Methenyltetrahydrofolate => 5-Formyltetrahydrofolate + H+ in the cytosol. Tetrahydrofolate aminomethyltransferase (EC 2.1.2.10), no gene assigned.
- 5-Formyltetrahydrofolate + L-Glutamate + H+ => 5,6,7,8-Tetrahydrofolate + N-Formyl-L-glutamate in the cytosol. 5-Formyltetrahydrofolate (EC 2.1.2.5), no gene assigned.
- 2 H+ + 5,10-Methylenetetrahydrofolate + NADPH => 5-Methyltetrahydrofolate + NADP+ in the cytosol. 5 10 methylenetetrahydrofolatereductase  NADPH (EC 1.5.1.20), encoded by WP_004074799.1.

Genes: WP_004071844.1, WP_004070879.1, WP_004073195.1, WP_004074413.1, WP_004070672.1, WP_004073490.1, WP_004073492.1, WP_004073494.1, WP_004073496.1, WP_004072077.1, WP_004074414.1, WP_004074799.1

Subsystem: Folate Metabolism